L-cysteine biosynthesis in Enterococcus dispar ATCC 51266

Class: Amino-acid biosynthesis. Proteins placed by automatic annotation (unreviewed entries).

Sub-pathway: L-cysteine from L-serine
Step 1 of 2: serine O-acetyltransferase (EC 2.3.1.30). Genes: OMK_02015 (S1P0B6)
  L-serine + acetyl-CoA = O-acetyl-L-serine + CoA [RHEA:24560]
Step 2 of 2: cysteine synthase (EC 2.5.1.47). Genes: OMK_00771 (S1NYA0)
  O-acetyl-L-serine + hydrogen sulfide = L-cysteine + acetate [RHEA:14829]
